# Protein biosynthesis > organelle translation machineries > mitochondrial ribosome > small subunit proteome

Organism: Galdieria sulphuraria
Source: MapMan bin assignment (Mercator4 X4, Ensembl Plants 39)

Protein biosynthesis > organelle translation machineries > mitochondrial ribosome > small subunit proteome > mtRPS2 component (1):
Gasu_40600

Protein biosynthesis > organelle translation machineries > mitochondrial ribosome > small subunit proteome > mtRPS6 component (1):
- Gasu_41510 (uncharacterized protein)

Protein biosynthesis > organelle translation machineries > mitochondrial ribosome > small subunit proteome > mtRPS13 | psRPS13 component (1):
- Gasu_40330

Protein biosynthesis > organelle translation machineries > mitochondrial ribosome > small subunit proteome > mtRPS16 component (1):
Gasu_00820

Protein biosynthesis > organelle translation machineries > mitochondrial ribosome > small subunit proteome > mtRPS21 | psRPS21 component (1):
Gasu_18420

Identifier: 17.6.1.2
Parent bin: Protein biosynthesis > organelle translation machineries > mitochondrial ribosome
Child terms with annotated genes: Protein biosynthesis > organelle translation machineries > mitochondrial ribosome > small subunit proteome > mtRPS2 component (1); Protein biosynthesis > organelle translation machineries > mitochondrial ribosome > small subunit proteome > mtRPS6 component (1); Protein biosynthesis > organelle translation machineries > mitochondrial ribosome > small subunit proteome > mtRPS13 | psRPS13 component (1); Protein biosynthesis > organelle translation machineries > mitochondrial ribosome > small subunit proteome > mtRPS16 component (1); Protein biosynthesis > organelle translation machineries > mitochondrial ribosome > small subunit proteome > mtRPS21 | psRPS21 component (1)
